A KEGG organism pathway
Organism: Stygiolobus azoricus (Prokaryotes > Archaea > Thermoproteota > Stygiolobus)
Derived from the reference map by orthology, which does not show that the pathway is active here.

Reaction sequence 1:
1) L-Aspartate => Iminoaspartate. L-Aspartate + Oxygen <=> Iminoaspartate + Hydrogen peroxide (R00481, EC 1.4.3.16). Catalysed by L-aspartate oxidase: D1868_01285.
2) Iminoaspartate => Quinolinate. Quinolinate + 2 H2O + Orthophosphate <=> Iminoaspartate + Glycerone phosphate (R04292, EC 2.5.1.72). Catalysed by quinolinate synthase: nadA (D1868_09245).
3) Quinolinate => Nicotinate D-ribonucleotide. Nicotinate D-ribonucleotide + Diphosphate + CO2 <=> Quinolinate + 5-Phospho-alpha-D-ribose 1-diphosphate (R03348, EC 2.4.2.19). Catalysed by nicotinate-nucleotide pyrophosphorylase (carboxylating): nadC (D1868_01295).
4) Nicotinate D-ribonucleotide <=> Deamino-NAD+. ATP + Nicotinate D-ribonucleotide <=> Diphosphate + Deamino-NAD+ (R03005, EC 2.7.7.1). Catalysed by nicotinamide-nucleotide adenylyltransferase: D1868_01255, D1868_01845.
5) Deamino-NAD+ => NAD+. ATP + Deamino-NAD+ + Ammonia <=> AMP + Diphosphate + NAD+ (R00189, EC 6.3.1.5). Catalysed by NAD+ synthase: D1868_09175.

Further reactions:
Nicotinate D-ribonucleotide <=> Nicotinate. Nicotinate D-ribonucleotide + Diphosphate + ADP + Orthophosphate <=> Nicotinate + 5-Phospho-alpha-D-ribose 1-diphosphate + ATP + H2O + H+ (R01724, EC 6.3.4.21). Catalysed by nicotinate phosphoribosyltransferase: D1868_02955.
Nicotinamide D-ribonucleotide <=> NAD+. ATP + Nicotinamide D-ribonucleotide <=> Diphosphate + NAD+ (R00137, EC 2.7.7.1). Catalysed by nicotinamide-nucleotide adenylyltransferase: D1868_01255, D1868_01845.
NAD+ => NADP+. ATP + NAD+ <=> ADP + NADP+ (R00104, EC 2.7.1.23). Catalysed by NAD+ kinase: D1868_09270.
NAD+ => Nicotinamide. NAD+ + Histone N6-acetyl-L-lysine + H2O <=> Nicotinamide + Histone-L-lysine + O-Acetyl-ADP-ribose + H+ (R10633, EC 2.3.1.286). Catalysed by NAD-dependent protein deacetylase/lipoamidase: D1868_10785.
NAD+ => Nicotinamide. NAD+ + Protein N6-acetyl-L-lysine + H2O <=> Nicotinamide + Protein lysine + O-Acetyl-ADP-ribose + H+ (R10634, EC 2.3.1.286). Catalysed by NAD-dependent protein deacetylase/lipoamidase: D1868_10785.

This pathway is Nicotinate and nicotinamide metabolism - Stygiolobus azoricus.
KEGG pathway sazo00760
Class: Metabolism > Metabolism of cofactors and vitamins
